Organism: Bucorvus abyssinicus. Proteins placed by automatic annotation (unreviewed entries).

Member: palmitoyl-CoA hydrolase (EC 3.1.2.2). Genes: Acot11 (BUCABY_R00761, A0A7K4YT35)
  hexadecanoyl-CoA + H2O = hexadecanoate + CoA + H(+) [RHEA:16645]
  tetradecanoyl-CoA + H2O = tetradecanoate + CoA + H(+) [RHEA:40119]
  dodecanoyl-CoA + H2O = dodecanoate + CoA + H(+) [RHEA:30135]
  butanoyl-CoA + H2O = butanoate + CoA + H(+) [RHEA:40111]
Other members. Genes: Tmem189 (BUCABY_R08770, A0A7K4YR78)

Pathway: fatty acid metabolism (lipid metabolism) in Bucorvus abyssinicus.
